Pyrimidine degradation in Indioceanicola profundi SCSIO 08040

Genome GCF_003568845.1 (Alphaproteobacteria); 6 of 7 orthologous groups present.

- SsuD, Pyrimidine monooxygenase RutA (COG2141; EC 1.14.99.46): DOL89_RS12265 (WP_119679419.1, 334 aa), DOL89_RS18470 (WP_119680840.1, 317 aa)
  (1) uracil + FMNH2 + NADH + O2 = (Z)-3-ureidoacrylate + FMN + NAD(+) + H2O + H(+). (2) thymine + FMNH2 + NADH + O2 = (Z)-2-methylureidoacrylate + FMN + NAD(+) + H2O + H(+)
- PncA, Ureidoacrylate amidohydrolase (COG1335; EC 3.5.1.110): DOL89_RS02520 (WP_119677731.1, 212 aa), DOL89_RS07200 (WP_119678519.1, 178 aa), DOL89_RS18465 (WP_119680839.1, 198 aa), DOL89_RS20925 (WP_119681261.1, 260 aa)
  (1) (Z)-3-ureidoacrylate + H2O + H(+) = (Z)-3-aminoacrylate + NH4(+) + CO2. (2) (Z)-2-methylureidoacrylate + H2O + H(+) = (Z)-2-methylaminoacrylate + NH4(+) + CO2
- RidA, Enamine deaminase RidA (COG0251; EC 3.5.99.10): DOL89_RS02500 (WP_119677727.1, 155 aa), DOL89_RS12035 (WP_225889778.1, 163 aa)
  (1) 2-iminobutanoate + H2O = 2-oxobutanoate + NH4(+). (2) 2-iminopropanoate + H2O = pyruvate + NH4(+)
- YdfG, 3-hydroxy acid dehydrogenase (COG4221; 1.1.1.298;EC 1.1.1.381): DOL89_RS05180 (WP_119678179.1, 239 aa), DOL89_RS12225 (WP_119679411.1, 281 aa), DOL89_RS17685 (WP_119680700.1, 229 aa)
  3-hydroxypropanoate + NADP(+) = 3-oxopropanoate + NADPH + H(+); L-allo-threonine + NADP(+) = aminoacetone + CO2 + NADPH
- RutF, NADH-flavin reductase (COG1853; EC 1.5.1.42): DOL89_RS07660 (WP_119678605.1, 160 aa)
  FMNH2 + NAD(+) = FMN + NADH + 2 H(+)
- UraA, Xanthine/uracil permease (COG2233): DOL89_RS13530 (WP_119679623.1, 441 aa)
Not found in this genome: NfnB (COG0778)
